Organism: Marinobacterium lutimaris. Proteins placed by automatic annotation (unreviewed entries).

Sub-pathway: (R)-pantoate from 3-methyl-2-oxobutanoate
Step 1 of 2: 3-methyl-2-oxobutanoate hydroxymethyltransferase (EC 2.1.2.11). Genes: panB (SAMN05444390_10524, A0A1H6D566)
  (6R)-5,10-methylene-5,6,7,8-tetrahydrofolate + 3-methyl-2-oxobutanoate + H2O = 2-dehydropantoate + (6S)-5,6,7,8-tetrahydrofolate [RHEA:11824]
Step 2 of 2: 2-dehydropantoate 2-reductase (EC 1.1.1.169). Genes: SAMN05444390_1011737 (A0A1H5YG79), SAMN05444390_102277 (A0A1H6AXH2), SAMN05444390_105240 (A0A1H6D8Q0), SAMN05444390_105232 (A0A1H6D939)
  (R)-pantoate + NADP(+) = 2-dehydropantoate + NADPH + H(+) [RHEA:16233]

Sub-pathway: (R)-pantothenate from (R)-pantoate and beta-alanine
Step 1 of 1: pantoate--beta-alanine ligase (AMP-forming) (EC 6.3.2.1). Genes: panC (SAMN05444390_10525, A0A1H6D558)
  (R)-pantoate + beta-alanine + ATP = (R)-pantothenate + AMP + diphosphate + H(+) [RHEA:10912]

Pathway: (R)-pantothenate biosynthesis (cofactor biosynthesis) in Marinobacterium lutimaris.
